A KEGG organism pathway
Organism: Burkholderia sola (Prokaryotes > Bacteria > Betaproteobacteria > Burkholderia)
The steps and any description are KEGG's general ones. This genome's genes are matched to them by orthology.
Only part of this genome's gene assignments is listed here.

Reactions:
- L-Glutamine => Ammonia + L-Glutamate. L-Glutamine + H2O <=> L-Glutamate + Ammonia (R00256, EC 6.3.5.5). Catalysed by carbamoyl-phosphate synthase large subunit: carB (ACVQKU_06200); carbamoyl-phosphate synthase small subunit: carA (ACVQKU_06190).
- L-Glutamine => Carbamoyl phosphate. 2 ATP + L-Glutamine + HCO3- + H2O <=> 2 ADP + Orthophosphate + L-Glutamate + Carbamoyl phosphate (R00575, EC 6.3.5.5). Catalysed by carbamoyl-phosphate synthase large subunit: carB; carbamoyl-phosphate synthase small subunit: carA.
- L-Glutamine => 5-Phosphoribosylamine. 5-Phosphoribosylamine + Diphosphate + L-Glutamate <=> L-Glutamine + 5-Phospho-alpha-D-ribose 1-diphosphate + H2O (R01072, EC 2.4.2.14). Catalysed by amidophosphoribosyltransferase: purF (ACVQKU_28045).
- (S)-1-Pyrroline-5-carboxylate <=> L-Glutamate. (S)-1-Pyrroline-5-carboxylate + NAD+ + 2 H2O <=> L-Glutamate + NADH + H+ (R00707, EC 1.2.1.88). Catalysed by RHH-type transcriptional regulator, proline utilization regulon repressor / proline dehydrogenase / delta 1-pyrroline-5-carboxylate dehydrogenase: putA (ACVQKU_00635).
- (S)-1-Pyrroline-5-carboxylate <=> L-Glutamate. (S)-1-Pyrroline-5-carboxylate + NADP+ + 2 H2O <=> L-Glutamate + NADPH + H+ (R00708, EC 1.2.1.88). Catalysed by RHH-type transcriptional regulator, proline utilization regulon repressor / proline dehydrogenase / delta 1-pyrroline-5-carboxylate dehydrogenase: putA.
- N6-(1,2-Dicarboxyethyl)-AMP => Fumarate. N6-(1,2-Dicarboxyethyl)-AMP <=> Fumarate + AMP (R01083, EC 4.3.2.2). Catalysed by adenylosuccinate lyase: purB (ACVQKU_03205).
- L-Aspartate => N-(L-Arginino)succinate. ATP + L-Citrulline + L-Aspartate <=> AMP + Diphosphate + N-(L-Arginino)succinate (R01954, EC 6.3.4.5). Catalysed by argininosuccinate synthase: argG (ACVQKU_29285).
- N-(L-Arginino)succinate => Fumarate. N-(L-Arginino)succinate <=> Fumarate + L-Arginine (R01086, EC 4.3.2.1). Catalysed by argininosuccinate lyase: argH (ACVQKU_12790).

This pathway is Alanine, aspartate and glutamate metabolism - Burkholderia sola.
KEGG pathway bsoa00250
Class: Metabolism > Amino acid metabolism
